Histidine metabolism - Rhizobium phaseoli
KEGG pathway rpha00340
Organism: Rhizobium phaseoli (Prokaryotes > Bacteria > Alphaproteobacteria > Rhizobium)
Genes are placed on KEGG's reference pathway by orthology. The organism may not use every step.
Class: Metabolism > Amino acid metabolism

Histidine biosynthesis, PRPP => histidine (module M00026, complete in this genome)
Step 1: 5-Phospho-alpha-D-ribose 1-diphosphate <=> 1-(5-Phospho-D-ribosyl)-ATP. 1-(5-Phospho-D-ribosyl)-ATP + Diphosphate <=> ATP + 5-Phospho-alpha-D-ribose 1-diphosphate (R01071, EC 2.4.2.17). Catalysed by ATP phosphoribosyltransferase: hisG (AMC79_CH00849); ATP phosphoribosyltransferase regulatory subunit: hisZ (AMC79_CH00848).
Step 2: 1-(5-Phospho-D-ribosyl)-ATP => Phosphoribosyl-AMP. 1-(5-Phospho-D-ribosyl)-ATP + H2O <=> Phosphoribosyl-AMP + Diphosphate (R04035, EC 3.6.1.31). Catalysed by phosphoribosyl-ATP pyrophosphohydrolase: hisE (AMC79_CH00043).
Step 3: Phosphoribosyl-AMP => 5-(5-Phospho-D-ribosylaminoformimino)-1-(5-phosphoribosyl)-imidazole-4-carboxamide. Phosphoribosyl-AMP + H2O <=> 5-(5-Phospho-D-ribosylaminoformimino)-1-(5-phosphoribosyl)-imidazole-4-carboxamide (R04037, EC 3.5.4.19). Catalysed by phosphoribosyl-AMP cyclohydrolase: hisI (AMC79_CH02340).
Step 4: 5-(5-Phospho-D-ribosylaminoformimino)-1-(5-phosphoribosyl)-imidazole-4-carboxamide <=> N-(5'-Phospho-D-1'-ribulosylformimino)-5-amino-1-(5''-phospho-D-ribosyl)-4-imidazolecarboxamide (R04640, EC 5.3.1.16). Catalysed by phosphoribosylformimino-5-aminoimidazole carboxamide ribotide isomerase: hisA (AMC79_CH00045).
Step 5: N-(5'-Phospho-D-1'-ribulosylformimino)-5-amino-1-(5''-phospho-D-ribosyl)-4-imidazolecarboxamide => D-erythro-1-(Imidazol-4-yl)glycerol 3-phosphate. N-(5'-Phospho-D-1'-ribulosylformimino)-5-amino-1-(5''-phospho-D-ribosyl)-4-imidazolecarboxamide + L-Glutamine <=> D-erythro-1-(Imidazol-4-yl)glycerol 3-phosphate + 1-(5'-Phosphoribosyl)-5-amino-4-imidazolecarboxamide + L-Glutamate (R04558, EC 4.3.2.10). Catalysed by imidazole glycerol-phosphate synthase subunit HisF: hisF (AMC79_CH00044); imidazole glycerol-phosphate synthase subunit HisH: hisH (AMC79_CH00048).
Step 6: D-erythro-1-(Imidazol-4-yl)glycerol 3-phosphate => 3-(Imidazol-4-yl)-2-oxopropyl phosphate. D-erythro-1-(Imidazol-4-yl)glycerol 3-phosphate <=> 3-(Imidazol-4-yl)-2-oxopropyl phosphate + H2O (R03457, EC 4.2.1.19). Catalysed by imidazoleglycerol-phosphate dehydratase: hisB (AMC79_CH00050).
Step 7: 3-(Imidazol-4-yl)-2-oxopropyl phosphate <=> L-Histidinol phosphate. L-Histidinol phosphate + 2-Oxoglutarate <=> 3-(Imidazol-4-yl)-2-oxopropyl phosphate + L-Glutamate (R03243, EC 2.6.1.9). Catalysed by histidinol-phosphate aminotransferase: AMC79_CH01384, hisC-3 (AMC79_PC00262), hisC-2 (AMC79_CH04230), hisC-1 (AMC79_CH04015).
Step 8: L-Histidinol phosphate => L-Histidinol. L-Histidinol phosphate + H2O <=> L-Histidinol + Orthophosphate (R03013, EC 3.1.3.15). Catalysed by histidinol-phosphatase: AMC79_CH03749.
Step 9: L-Histidinol => L-Histidinal. L-Histidinol + NAD+ <=> L-Histidinal + NADH + H+ (R03012, EC 1.1.1.23). Catalysed by histidinol dehydrogenase: hisD (AMC79_CH00619).
Step 10: L-Histidinal => L-Histidine. L-Histidinal + H2O + NAD+ <=> L-Histidine + NADH + H+ (R01163, EC 1.1.1.23). Catalysed by histidinol dehydrogenase: hisD.

Histidine degradation, histidine => N-formiminoglutamate => glutamate (module M00045, complete in this genome)
Step 1: L-Histidine => Urocanate. L-Histidine <=> Urocanate + Ammonia (R01168, EC 4.3.1.3). Catalysed by histidine ammonia-lyase: AMC79_CH00393, hutH-1 (AMC79_PB00075), hutH-2 (AMC79_PB00084).
Step 2: Urocanate => 4-Imidazolone-5-propanoate. 4-Imidazolone-5-propanoate <=> Urocanate + H2O (R02914, EC 4.2.1.49). Catalysed by urocanate hydratase: hutU-1 (AMC79_CH00388), hutU-2 (AMC79_PB00072).
Step 3: 4-Imidazolone-5-propanoate => N-Formimino-L-glutamate. 4-Imidazolone-5-propanoate + H2O <=> N-Formimino-L-glutamate (R02288, EC 3.5.2.7). Catalysed by imidazolonepropionase: hutI (AMC79_PB00076).
Step 4: N-Formimino-L-glutamate => N-Formyl-L-glutamate. N-Formimino-L-glutamate + H2O <=> N-Formyl-L-glutamate + Ammonia (R02286, EC 3.5.3.13). Catalysed by formimidoylglutamate deiminase: hutF (AMC79_PB00077).
Step 5: N-Formyl-L-glutamate => L-Glutamate. N-Formyl-L-glutamate + H2O <=> Formate + L-Glutamate (R00525, EC 3.5.1.68). Catalysed by N-formylglutamate deformylase: hutG (AMC79_PB00073).

Further reactions
Imidazole-4-acetaldehyde => Imidazole-4-acetate. Imidazole-4-acetaldehyde + NAD+ + H2O <=> Imidazole-4-acetate + NADH + H+ (R04065, EC 1.2.1.3). Catalysed by aldehyde dehydrogenase (NAD+): AMC79_PD00574.
N-Methylhistamine => Methylimidazole acetaldehyde. N-Methylhistamine + H2O + Oxygen <=> Methylimidazole acetaldehyde + Ammonia + Hydrogen peroxide (R04674, EC 1.4.3.4). Catalysed by monoamine oxidase: AMC79_PB00327.

Modules complete in this genome
Histidine biosynthesis, PRPP => histidine (M00026)
Histidine degradation, histidine => N-formiminoglutamate => glutamate (M00045)
